# Coenzyme metabolism > pyridoxalphosphate biosynthesis

Organism: Arabidopsis thaliana
Source: MapMan bin assignment (MapMan store resource 532)

Coenzyme metabolism > pyridoxalphosphate biosynthesis > pyridoxal 5'-phosphate synthase complex (4):
- RSR4 (Aldolase-type TIM barrel family protein)
- PDX1.1 (pyridoxine biosynthesis 1.1)
- PDX2 (pyridoxine biosynthesis 2)
- PDX1.2 (pyridoxine biosynthesis 1.2)

Coenzyme metabolism > pyridoxalphosphate biosynthesis > salvage biosynthetic pathway (1):
SOS4

Identifier: 7.7
Parent bin: Coenzyme metabolism
Child terms with annotated genes: Coenzyme metabolism > pyridoxalphosphate biosynthesis > pyridoxal 5'-phosphate synthase complex (4); Coenzyme metabolism > pyridoxalphosphate biosynthesis > salvage biosynthetic pathway (1)
